A KEGG organism pathway
Organism: Bifidobacterium pullorum subsp. gallinarum (Prokaryotes > Bacteria > Actinomycetota > Bifidobacterium)
Genes are placed on KEGG's reference pathway by orthology. The organism may not use every step.

Reactions
L-Asparagine => L-Aspartate. L-Asparagine + H2O <=> L-Aspartate + Ammonia (R00485, EC 3.5.1.1). Catalysed by L-asparaginase / beta-aspartyl-peptidase: ESN35_03680.
Dhurrin => (S)-4-Hydroxymandelonitrile. Dhurrin + H2O <=> (S)-4-Hydroxymandelonitrile + beta-D-Glucose (R10035, EC 3.2.1.21). Catalysed by beta-glucosidase: ESN35_00410, ESN35_00420, ESN35_02555, ESN35_02610, ESN35_03480, ESN35_03750, ESN35_10280; beta-glucosidase: ESN35_00490.
Prunasin => Mandelonitrile. Prunasin + H2O <=> Mandelonitrile + D-Glucose (R02558, EC 3.2.1.21). Catalysed by beta-glucosidase: ESN35_00410, ESN35_00420, ESN35_02555, ESN35_02610, ESN35_03480, ESN35_03750, ESN35_10280; beta-glucosidase: ESN35_00490.
Amygdalin => Prunasin. Prunasin + D-Glucose <=> Amygdalin + H2O (R02985, EC 3.2.1.21). Catalysed by beta-glucosidase: ESN35_00410, ESN35_00420, ESN35_02555, ESN35_02610, ESN35_03480, ESN35_03750, ESN35_10280; beta-glucosidase: ESN35_00490.
Lotaustralin => (2R)-2-Hydroxy-2-methylbutanenitrile. Lotaustralin + H2O <=> (2R)-2-Hydroxy-2-methylbutanenitrile + beta-D-Glucose (R10039, EC 3.2.1.21). Catalysed by beta-glucosidase: ESN35_00410, ESN35_00420, ESN35_02555, ESN35_02610, ESN35_03480, ESN35_03750, ESN35_10280; beta-glucosidase: ESN35_00490.
Linamarin => Acetone cyanohydrin. Linamarin + H2O <=> Acetone cyanohydrin + beta-D-Glucose (R10040, EC 3.2.1.21). Catalysed by beta-glucosidase: ESN35_00410, ESN35_00420, ESN35_02555, ESN35_02610, ESN35_03480, ESN35_03750, ESN35_10280; beta-glucosidase: ESN35_00490.

This pathway is Cyanoamino acid metabolism - Bifidobacterium pullorum subsp. gallinarum.
KEGG pathway bgx00460
Class: Metabolism > Metabolism of other amino acids
